Protein sumoylation in Salix dunnii

Class: Protein modification. Proteins placed by automatic annotation (unreviewed entries).

Other members. Genes: SADUNF_Sadunf11G0103400 (A0A835JPQ4), SADUNF_Sadunf09G0098200 (A0A835JRB4), SADUNF_Sadunf08G0031200 (A0A835K026), SADUNF_Sadunf04G0113700 (A0A835K9E1)
